A KEGG organism pathway
Organism: Helicobacter felis (Prokaryotes > Bacteria > Campylobacterota > Helicobacter)
The steps and any description are KEGG's general ones. This genome's genes are matched to them by orthology.

Genes:
- secD (HFELIS_04870): protein-export membrane protein SecD [K03072]
- secF (HFELIS_04860): protein-export membrane protein SecF [K03074]
- HFELIS_05300: preprotein translocase subunit SecE [K03073]
- secG (HFELIS_10090): Preprotein translocase subunit SecG [K03075]
- secY (HFELIS_13130): preprotein translocase subunit SecY [K03076]
- yajC (HFELIS_04880): protein export-membrane protein, YajC [K03210]
- oxaA (HFELIS_12130): inner-membrane protein, OxaA [K03217]
- secA (HFELIS_07270): protein translocase subunit secA [K03070; EC 7.4.2.8]
- ftsY (HFELIS_12310): putative signal recognition particle receptor protein [K03110]
- ffh (HFELIS_04590): signal recognition particle protein [K03106; EC 3.6.5.4]
- HFELIS_15300: putative Sec-independent protein translocase component [K03116]
- HFELIS_11910: sec-independent protein translocase protein [K03117]
- tatC (HFELIS_11920): sec-independant protein translocase, TatC [K03118]
- HFELIS_01190: VirB11 homologue [K03196; EC 7.4.2.8]

Name of this pathway: Bacterial secretion system - Helicobacter felis
KEGG pathway hfe03070
Class: Environmental Information Processing > Membrane transport
